Organism: Arabidopsis thaliana
Source: PlantRegMap
Method: promoter scan with the factor's binding motif, no further support

Genes with the motif in their promoter (462):
ABCA6, ABCB3, ABCI9, ACS8, ACYB-2, AGL83, AGL86, AGL97, AT1G01453, AT1G01630, AT1G02540, AT1G02550, AT1G03990, AT1G05240, AT1G05250, AT1G05270, AT1G05510, AT1G05615, AT1G05670, AT1G05700, AT1G07460, AT1G08790, AT1G11510, AT1G11572, AT1G12850,
AT1G12855, AT1G16225, AT1G16770, AT1G17160, AT1G17310, AT1G17430, AT1G19040, AT1G19390, AT1G20750, AT1G20760, AT1G21528, AT1G21529, AT1G21990, AT1G22290, AT1G22660, AT1G23240, AT1G23250, AT1G23510, AT1G23520, AT1G23810, AT1G23830, AT1G23840, AT1G24062, AT1G24250, AT1G26390,
AT1G26410, AT1G27000, AT1G27260, AT1G27270, AT1G28610, AT1G28630, AT1G28700, AT1G29870, AT1G30350, AT1G31080, AT1G32030, AT1G32140, AT1G32470, AT1G32920, AT1G33925, AT1G34795, AT1G34825, AT1G34830, AT1G34910, AT1G35040, AT1G35330, AT1G38630, AT1G43010, AT1G43630, AT1G49800,
AT1G49900, AT1G50870, AT1G50930, AT1G50970, AT1G51120, AT1G51840, AT1G51900, AT1G52330, AT1G52430, AT1G53345, AT1G53815, AT1G53820, AT1G55830, AT1G57565, AT1G57690, AT1G58310, AT1G58643, AT1G58936, AT1G59312, AT1G61360, AT1G61400, AT1G61880, AT1G62170, AT1G64020, AT1G64850,
AT1G65110, AT1G65120, AT1G65150, AT1G65160, AT1G65170, AT1G66660, AT1G66930, AT1G67855, AT1G71280, AT1G71290, AT1G71370, AT1G73066, AT1G74010, AT1G75870, AT1G78820, AT2G03565, AT2G03750, AT2G05330, AT2G05360, AT2G05920, AT2G10340, AT2G14500, AT2G15130, AT2G15300, AT2G16490,
AT2G18330, AT2G18340, AT2G19700, AT2G20760, AT2G22650, AT2G22660, AT2G24370, AT2G26800, AT2G29220, AT2G29250, AT2G29360, AT2G29820, AT2G29860, AT2G30550, AT2G32070, AT2G32380, AT2G32820, AT2G33090, AT2G33200, AT2G33300, AT2G33620, AT2G34030, AT2G35430, AT2G36540, AT2G37150,
AT2G37160, AT2G37800, AT2G38150, AT2G39855, AT2G41780, AT2G43880, AT2G43960, AT2G44070, AT2G44925, AT3G01430, AT3G01572, AT3G02590, AT3G03405, AT3G03510, AT3G04200, AT3G05150, AT3G05327, AT3G05350, AT3G10986, AT3G12190, AT3G12420, AT3G13335, AT3G13500, AT3G14520, AT3G15040,
AT3G16510, AT3G18120, AT3G19070, AT3G19330, AT3G19508, AT3G21130, AT3G21338, AT3G21570, AT3G21781, AT3G21790, AT3G22121, AT3G23255, AT3G24780, AT3G24850, AT3G25200, AT3G25460, AT3G25470, AT3G25550, AT3G26130, AT3G27900, AT3G28190, AT3G28510, AT3G28570, AT3G28610, AT3G29720,
AT3G30805, AT3G44780, AT3G45330, AT3G45760, AT3G46450, AT3G46890, AT3G46901, AT3G46930, AT3G49055, AT3G50290, AT3G50835, AT3G52260, AT3G52350, AT3G53040, AT3G53490, AT3G57020, AT3G57460, AT3G57640, AT3G57680, AT3G57790, AT3G58020, AT3G58210, AT3G58877, AT3G59170, AT3G59840,
AT3G60420, AT3G60560, AT3G61035, AT3G62470, AT3G62710, AT3G63003, AT3G63360, AT4G00040, AT4G04690, AT4G05240, AT4G05260, AT4G05265, AT4G05270, AT4G05310, AT4G08360, AT4G08730, AT4G08740, AT4G09120, AT4G10010, AT4G11580, AT4G16095, AT4G16745, AT4G17000, AT4G17270, AT4G17700,
AT4G17990, AT4G18090, AT4G18540, AT4G19820, AT4G20720, AT4G21240, AT4G22265, AT4G22310, AT4G22754, AT4G23515, AT4G24110, AT4G25580, AT4G26170, AT4G26350, AT4G28160, AT4G30650, AT4G30872, AT4G32785, AT4G34215, AT4G34360, AT4G36790, AT4G37409, AT4G37860, AT4G38552, AT4G38560,
AT4G38870, AT5G01075, AT5G01881, AT5G03810, AT5G04000, AT5G06890, AT5G11830, AT5G13340, AT5G13350, AT5G14110, AT5G15000, AT5G17950, AT5G18090, AT5G20310, AT5G25210, AT5G25430, AT5G26300, AT5G27220, AT5G27310, AT5G28190, AT5G28463, AT5G29070, AT5G32597, AT5G35631, AT5G35640,
AT5G35950, AT5G37140, AT5G38240, AT5G38250, AT5G38270, AT5G38386, AT5G38500, AT5G38930, AT5G38940, AT5G38960, AT5G39000, AT5G39460, AT5G39940, AT5G41780, AT5G42010, AT5G42410, AT5G43390, AT5G43450, AT5G44345, AT5G44960, AT5G46530, AT5G48060, AT5G48510, AT5G48710, AT5G49640,
AT5G51260, AT5G52330, AT5G52490, AT5G52780, AT5G53100, AT5G53230, AT5G53240, AT5G53490, AT5G53592, AT5G53640, AT5G53650, AT5G53960, AT5G55150, AT5G55270, AT5G57570, AT5G60310, AT5G61510, AT5G62860, AT5G62970, AT5G63690, AT5G64110, AT5G67640, AtMT4a, ATSRL1, BGAL9,
BLH5, BZIP49, bZIP68, c-NAD-MDH2, CA2, CAMS1, CERK1, ChiC, CID7, CLE10, CLPS5, CNGC16, CPK16, CPK20, CRK13, CRK36, CXE18, CYCA3;3, CYP704A1, CYP710A1, CYP86C2, CYP96A11, CYP96A14P, DBR1, DJ1A,
DOF4.7, DPB, DRT112, EC1.2, ELC-Like, ELF5A-3, ENDO5, EPR1, EXO70A2, FUT10, FY, GAD5, GEX3, GLYI8, GRF8, GSTF12, HA8, HEMA2, HEMA3, hemf2, HO4, HOL2, IAA29, ILL5, LHT7,
MEE66, MIR822, MIR842, MLO13, MPK1, NAC071, NDP1, NRPD1B, NRT1.7, NTL, OTP86, PA200, PERK4, PHB5, PHB7, PKT4, PLL5, PMT1, PMZ, PP2-B11, PRA1.A3, PUM21, PUP6, RALF23, RECA3,
RGP3, RGTA2, RIC5, RIN4, RLK, RLP21, RLP36, RLP48, ROPGEF9, RR20, RTFL10, SCPL7, SCRL1, SIGA, SIP4, SMAP2, SUC7, TET13, TIM17-1, Toc90, U1A, U2.2, U6-29, UBC29, UGLYAH,
UGT73C6, UPS1, URH2, VAG2, WIH3, WRNEXO, XIE, XT1, XTH11, XTH17, YUC8, ZCF37

Regulon: SMB targets
Transcription factor gene: AT1G79580
Family: NAC
Product: NAC (No Apical Meristem) domain transcriptional regulator superfamily protein
